Organism: Streptomyces inhibens. Proteins placed by automatic annotation (unreviewed entries).

Sub-pathway: D-ribose 5-phosphate from beta-D-ribopyranose
Step 2 of 2: ribokinase (EC 2.7.1.15). Genes: rbsK (DY245_39730, A0A371PRG5)
  D-ribose + ATP = D-ribose 5-phosphate + ADP + H(+) [RHEA:13697]

Pathway: D-ribose degradation (carbohydrate metabolism) in Streptomyces inhibens.
